Clusters of the STRING functional association network
Organism: Aeromicrobium erythreum

Ribosome: rpmJ-2 (50S ribosomal protein L36); rpmF (50S ribosomal protein L32); ALX03588.1 (Hypothetical protein); rpmB (50S ribosomal protein L28); rpmG (50S ribosomal protein L33); rpsN-2 (30S ribosomal protein S14); rpmG-2 (50S ribosomal protein L33); rplK (50S ribosomal protein L11); rplA (50S ribosomal protein L1); rplJ (50S ribosomal protein L10); rplL (50S ribosomal protein L7); rplY (50S ribosomal protein L25); rpmE (50S ribosomal protein L31); rpsP (30S ribosomal protein S16); rplS (50S ribosomal protein L19); rpsB (30S ribosomal protein S2); rpsO (30S ribosomal protein S15); rpmI (50S ribosomal protein L35); rplT (50S ribosomal protein L20); efp (Elongation factor P); rpmB-2 (50S ribosomal protein L28); rpsT (30S ribosomal protein S20); rpmA (50S ribosomal protein L27); rplU (50S ribosomal protein L21); rpsI (30S ribosomal protein S9); rplM (50S ribosomal protein L13); rplQ (50S ribosomal protein L17); rpsD (30S ribosomal protein S4); rpsK (30S ribosomal protein S11); rpsM (30S ribosomal protein S13); rpmJ (50S ribosomal protein L36); rplO (50S ribosomal protein L15); rpmD (50S ribosomal protein L30); rpsE (30S ribosomal protein S5); rplR (50S ribosomal protein L18); rplF (50S ribosomal protein L6); rpsH (30S ribosomal protein S8); rpsN (30S ribosomal protein S14); rplE (50S ribosomal protein L5); rplX (50S ribosomal protein L24); rplN (50S ribosomal protein L14); rpsQ (30S ribosomal protein S17); rpmC (50S ribosomal protein L29); rplP (50S ribosomal protein L16); rpsC (30S ribosomal protein S3); rplV (50S ribosomal protein L22); rpsS (30S ribosomal protein S19); rplB (50S ribosomal protein L2); rplW (50S ribosomal protein L23); rplD (50S ribosomal protein L4); rplC (50S ribosomal protein L3); rpsJ (30S ribosomal protein S10); fusA (Elongation factor G); rpsG (30S ribosomal protein S7); rpsL (30S ribosomal protein S12); rplI (50S ribosomal protein L9); rpsR (30S ribosomal protein S18); rpsF (30S ribosomal protein S6); rpmH (50S ribosomal protein L34)
Deoxyribonucleoside monophosphate metabolic process, and CTP metabolic process: dcd (Deoxycytidine triphosphate deaminase); ALX04683.1 (Thymidine kinase); dut (Deoxyuridine 5'-triphosphate nucleotidohydrolase); ndk (Nucleoside diphosphate kinase); pyrG (CTP synthetase)
Ribosome: rpmG-2 (50S ribosomal protein L33); rplK (50S ribosomal protein L11); rplA (50S ribosomal protein L1); rplJ (50S ribosomal protein L10); rplL (50S ribosomal protein L7); rplY (50S ribosomal protein L25); rpmE (50S ribosomal protein L31); rpsP (30S ribosomal protein S16); rplS (50S ribosomal protein L19); rpsB (30S ribosomal protein S2); rpsO (30S ribosomal protein S15); rpmI (50S ribosomal protein L35); rplT (50S ribosomal protein L20); rpmB-2 (50S ribosomal protein L28); rpsT (30S ribosomal protein S20); rpmA (50S ribosomal protein L27); rplU (50S ribosomal protein L21); rpsI (30S ribosomal protein S9); rplM (50S ribosomal protein L13); rplQ (50S ribosomal protein L17); rpsD (30S ribosomal protein S4); rpsK (30S ribosomal protein S11); rpsM (30S ribosomal protein S13); rpmJ (50S ribosomal protein L36); rplO (50S ribosomal protein L15); rpmD (50S ribosomal protein L30); rpsE (30S ribosomal protein S5); rplR (50S ribosomal protein L18); rplF (50S ribosomal protein L6); rpsH (30S ribosomal protein S8); rpsN (30S ribosomal protein S14); rplE (50S ribosomal protein L5); rplX (50S ribosomal protein L24); rplN (50S ribosomal protein L14); rpsQ (30S ribosomal protein S17); rpmC (50S ribosomal protein L29); rplP (50S ribosomal protein L16); rpsC (30S ribosomal protein S3); rplV (50S ribosomal protein L22); rpsS (30S ribosomal protein S19); rplB (50S ribosomal protein L2); rplW (50S ribosomal protein L23); rplD (50S ribosomal protein L4); rplC (50S ribosomal protein L3); rpsJ (30S ribosomal protein S10); fusA (Elongation factor G); rpsG (30S ribosomal protein S7); rpsL (30S ribosomal protein S12); rplI (50S ribosomal protein L9); rpsR (30S ribosomal protein S18); rpsF (30S ribosomal protein S6); rpmH (50S ribosomal protein L34)
Mixed, incl. Riboflavin metabolic process, and Pantothenate and CoA biosynthesis: ALX03718.1 (Hypothetical protein); panC (Pantoate--beta-alanine ligase); panD (Aspartate 1-decarboxylase subunit alpha); coaX (Pantothenate kinase); ALX04576.1 (Hypothetical protein); priA (Hypothetical protein); fmt (methionyl-tRNA formyltransferase); ALX04705.1 (rRNA cytosine-C5-methyltransferase); ALX04708.1 (DeoR faimly transcriptional regulator); ALX04709.1 (Riboflavin synthase subunit alpha); ribBA (3,4-dihydroxy-2-butanone 4-phosphate synthase); ribH (6,7-dimethyl-8-ribityllumazine synthase); rbpA-2 (Electron transporter); ALX04905.1 (Hypothetical protein); whiA (Sporulation protein); ALX04907.1 (Hypothetical protein); ALX04908.1 (glmZ(sRNA)-inactivating NTPase); ALX04937.1 (Phosphopantothenoylcysteine decarboxylase); ALX05021.1 (Phosphate:nucleotide phosphotransferase); ALX05022.1 (Hypothetical protein); coaE (dephospho-CoA kinase); panB (3-methyl-2-oxobutanoate hydroxymethyltransferase); coaD (Phosphopantetheine adenylyltransferase); coaA (Pantothenate kinase)
Mixed, incl. Riboflavin metabolic process, and Positive regulation of RNA metabolic process: ALX04576.1 (Hypothetical protein); priA (Hypothetical protein); fmt (methionyl-tRNA formyltransferase); ALX04705.1 (rRNA cytosine-C5-methyltransferase); ALX04708.1 (DeoR faimly transcriptional regulator); ALX04709.1 (Riboflavin synthase subunit alpha); ribBA (3,4-dihydroxy-2-butanone 4-phosphate synthase); ribH (6,7-dimethyl-8-ribityllumazine synthase); rbpA-2 (Electron transporter); ALX04905.1 (Hypothetical protein); whiA (Sporulation protein); ALX04907.1 (Hypothetical protein); ALX04908.1 (glmZ(sRNA)-inactivating NTPase); ALX05021.1 (Phosphate:nucleotide phosphotransferase); ALX05022.1 (Hypothetical protein)
Riboflavin metabolic process, and NusB family: ALX04576.1 (Hypothetical protein); priA (Hypothetical protein); fmt (methionyl-tRNA formyltransferase); ALX04705.1 (rRNA cytosine-C5-methyltransferase); ALX04708.1 (DeoR faimly transcriptional regulator); ALX04709.1 (Riboflavin synthase subunit alpha); ribBA (3,4-dihydroxy-2-butanone 4-phosphate synthase); ribH (6,7-dimethyl-8-ribityllumazine synthase); ALX05021.1 (Phosphate:nucleotide phosphotransferase); ALX05022.1 (Hypothetical protein)
Riboflavin metabolism: ALX04576.1 (Hypothetical protein); ALX04708.1 (DeoR faimly transcriptional regulator); ALX04709.1 (Riboflavin synthase subunit alpha); ribBA (3,4-dihydroxy-2-butanone 4-phosphate synthase); ribH (6,7-dimethyl-8-ribityllumazine synthase)
Mixed, incl. RbpA superfamily, and Methyltransferase HemK-like: rbpA-2 (Electron transporter); ALX04905.1 (Hypothetical protein); whiA (Sporulation protein); ALX04907.1 (Hypothetical protein); ALX04908.1 (glmZ(sRNA)-inactivating NTPase)
Ribosome: rplK (50S ribosomal protein L11); rplA (50S ribosomal protein L1); rplJ (50S ribosomal protein L10); rplL (50S ribosomal protein L7); rpsP (30S ribosomal protein S16); rplS (50S ribosomal protein L19); rpsB (30S ribosomal protein S2); rpsO (30S ribosomal protein S15); rplT (50S ribosomal protein L20); rpmA (50S ribosomal protein L27); rplU (50S ribosomal protein L21); rpsI (30S ribosomal protein S9); rplM (50S ribosomal protein L13); rplQ (50S ribosomal protein L17); rpsD (30S ribosomal protein S4); rpsK (30S ribosomal protein S11); rpsM (30S ribosomal protein S13); rplO (50S ribosomal protein L15); rpmD (50S ribosomal protein L30); rpsE (30S ribosomal protein S5); rplR (50S ribosomal protein L18); rplF (50S ribosomal protein L6); rpsH (30S ribosomal protein S8); rpsN (30S ribosomal protein S14); rplE (50S ribosomal protein L5); rplX (50S ribosomal protein L24); rplN (50S ribosomal protein L14); rpsQ (30S ribosomal protein S17); rpmC (50S ribosomal protein L29); rplP (50S ribosomal protein L16); rpsC (30S ribosomal protein S3); rplV (50S ribosomal protein L22); rpsS (30S ribosomal protein S19); rplB (50S ribosomal protein L2); rplW (50S ribosomal protein L23); rplD (50S ribosomal protein L4); rplC (50S ribosomal protein L3); rpsJ (30S ribosomal protein S10); fusA (Elongation factor G); rpsG (30S ribosomal protein S7); rpsL (30S ribosomal protein S12); rplI (50S ribosomal protein L9); rpsR (30S ribosomal protein S18); rpsF (30S ribosomal protein S6)
Coenzyme A biosynthesis: coaX (Pantothenate kinase); ALX04937.1 (Phosphopantothenoylcysteine decarboxylase); coaE (dephospho-CoA kinase); coaD (Phosphopantetheine adenylyltransferase); coaA (Pantothenate kinase)
Ribosome: rplK (50S ribosomal protein L11); rplA (50S ribosomal protein L1); rplJ (50S ribosomal protein L10); rplL (50S ribosomal protein L7); rpsP (30S ribosomal protein S16); rplS (50S ribosomal protein L19); rpsB (30S ribosomal protein S2); rpsO (30S ribosomal protein S15); rplT (50S ribosomal protein L20); rpmA (50S ribosomal protein L27); rplU (50S ribosomal protein L21); rpsI (30S ribosomal protein S9); rplM (50S ribosomal protein L13); rplO (50S ribosomal protein L15); rpmD (50S ribosomal protein L30); rpsE (30S ribosomal protein S5); rplR (50S ribosomal protein L18); rplF (50S ribosomal protein L6); rpsH (30S ribosomal protein S8); rplX (50S ribosomal protein L24); rplN (50S ribosomal protein L14); rpmC (50S ribosomal protein L29); rplV (50S ribosomal protein L22); rplB (50S ribosomal protein L2); rplW (50S ribosomal protein L23); rplC (50S ribosomal protein L3); fusA (Elongation factor G); rpsG (30S ribosomal protein S7); rpsL (30S ribosomal protein S12); rplI (50S ribosomal protein L9); rpsR (30S ribosomal protein S18); rpsF (30S ribosomal protein S6)
Carbon metabolism: ALX03196.1 (6-phosphogluconate dehydrogenase); pfkA (Diphosphate--fructose-6-phosphate 1-phosphotransferase); ALX03288.1 (Pyruvate dehydrogenase); ALX03289.1 (2-oxoisovalerate dehydrogenase); ALX03290.1 (Branched-chain alpha-keto acid dehydrogenase subunit E2); gabD2 (NADP-dependent semialdehyde dehydrogenase); ALX03829.1 (Succinate-semialdehyde dehydrogenase); ALX03836.1 (Malate dehydrogenase); zwf (Glucose-6-phosphate dehydrogenase); sucC (succinyl-CoA synthetase subunit beta); sucD (succinyl-CoA synthetase subunit alpha); mdh (Malate dehydrogenase); ALX03911.1 (Isocitrate dehydrogenase); ALX03929.1 (Succinate dehydrogenase); sdhA (Part of four member succinate dehydrogenase enzyme complex that forms ); ALX03931.1 (Succinate dehydrogenase); ALX04003.1 (Catalyzes the interconversion of ribose 5-phosphateto ribulose 5-phosp); prs (Ribose-phosphate pyrophosphokinase); ALX04077.1 (Flavoprotein disulfide reductase); mqo (Malate:quinone oxidoreductase); ALX04201.1 (Ribose-phosphate pyrophosphokinase); ALX04364.1 (Malate dehydrogenase); kgd (Alpha-ketoglutarate decarboxylase); ALX04650.1 (Hypothetical protein); acnA (Aconitate hydratase); ALX04707.1 (Ribulose-phosphate 3-epimerase); ALX04894.1 (Transketolase); tal (Transaldolase); ALX04896.1 (Glucose-6-phosphate isomerase); zwf-2 (Glucose-6-phosphate dehydrogenase); ALX04898.1 (Oxidoreductase); pgl (Hypothetical protein); tpiA (Triosephosphate isomerase); pgk (Phosphoglycerate kinase); ALX04904.1 (Glyceraldehyde-3-phosphate dehydrogenase); ALX04990.1 (Transcriptional regulator); pdxT (Glutamine amidotransferase); pdxS (Pyridoxal biosynthesis lyase PdxS); ALX05066.1 (Pyruvate kinase); ALX05160.1 (Dihydrolipoamide dehydrogenase); ALX05161.1 (Hypothetical protein); ALX05224.1 (Pyruvate dehydrogenase); ALX05459.1 (Pyridine nucleotide-disulfide oxidoreductase); pdxH (Hypothetical protein); ALX05471.1 (Citrate synthase 2); ALX05508.1 (Fructose 1,6-bisphosphatase); ALX05514.1 (Fumarate hydratase); aspA (Aspartate ammonia-lyase); ALX05552.1 (Pyruvate dehydrogenase); eno (Enolase); ALX05630.1 (Hypothetical protein); ALX05681.1 (Fructose-bisphosphate aldolase); zwf-3 (Glucose-6-phosphate dehydrogenase); ppc (Phosphoenolpyruvate carboxylase); pckG (Phosphoenolpyruvate carboxykinase); ALX06280.1 (Succinate-semialdehyde dehydrogenase)
Citrate cycle (TCA cycle), and Pentose phosphate pathway: ALX03196.1 (6-phosphogluconate dehydrogenase); pfkA (Diphosphate--fructose-6-phosphate 1-phosphotransferase); ALX03288.1 (Pyruvate dehydrogenase); ALX03289.1 (2-oxoisovalerate dehydrogenase); ALX03290.1 (Branched-chain alpha-keto acid dehydrogenase subunit E2); gabD2 (NADP-dependent semialdehyde dehydrogenase); ALX03829.1 (Succinate-semialdehyde dehydrogenase); ALX03836.1 (Malate dehydrogenase); zwf (Glucose-6-phosphate dehydrogenase); sucC (succinyl-CoA synthetase subunit beta); sucD (succinyl-CoA synthetase subunit alpha); mdh (Malate dehydrogenase); ALX03911.1 (Isocitrate dehydrogenase); ALX03929.1 (Succinate dehydrogenase); sdhA (Part of four member succinate dehydrogenase enzyme complex that forms ); ALX03931.1 (Succinate dehydrogenase); ALX04077.1 (Flavoprotein disulfide reductase); mqo (Malate:quinone oxidoreductase); ALX04364.1 (Malate dehydrogenase); kgd (Alpha-ketoglutarate decarboxylase); ALX04650.1 (Hypothetical protein); acnA (Aconitate hydratase); ALX04894.1 (Transketolase); tal (Transaldolase); ALX04896.1 (Glucose-6-phosphate isomerase); zwf-2 (Glucose-6-phosphate dehydrogenase); ALX04898.1 (Oxidoreductase); pgl (Hypothetical protein); tpiA (Triosephosphate isomerase); pgk (Phosphoglycerate kinase); ALX04904.1 (Glyceraldehyde-3-phosphate dehydrogenase); ALX05066.1 (Pyruvate kinase); ALX05160.1 (Dihydrolipoamide dehydrogenase); ALX05161.1 (Hypothetical protein); ALX05224.1 (Pyruvate dehydrogenase); ALX05459.1 (Pyridine nucleotide-disulfide oxidoreductase); ALX05471.1 (Citrate synthase 2); ALX05508.1 (Fructose 1,6-bisphosphatase); ALX05514.1 (Fumarate hydratase); aspA (Aspartate ammonia-lyase); ALX05552.1 (Pyruvate dehydrogenase); eno (Enolase); ALX05630.1 (Hypothetical protein); ALX05681.1 (Fructose-bisphosphate aldolase); zwf-3 (Glucose-6-phosphate dehydrogenase); ppc (Phosphoenolpyruvate carboxylase); pckG (Phosphoenolpyruvate carboxykinase); ALX06280.1 (Succinate-semialdehyde dehydrogenase)
Citrate cycle (TCA cycle), and Malic enzyme activity: ALX03288.1 (Pyruvate dehydrogenase); ALX03289.1 (2-oxoisovalerate dehydrogenase); ALX03290.1 (Branched-chain alpha-keto acid dehydrogenase subunit E2); gabD2 (NADP-dependent semialdehyde dehydrogenase); ALX03829.1 (Succinate-semialdehyde dehydrogenase); ALX03836.1 (Malate dehydrogenase); sucC (succinyl-CoA synthetase subunit beta); sucD (succinyl-CoA synthetase subunit alpha); mdh (Malate dehydrogenase); ALX03911.1 (Isocitrate dehydrogenase); ALX03929.1 (Succinate dehydrogenase); sdhA (Part of four member succinate dehydrogenase enzyme complex that forms ); ALX03931.1 (Succinate dehydrogenase); ALX04077.1 (Flavoprotein disulfide reductase); mqo (Malate:quinone oxidoreductase); ALX04364.1 (Malate dehydrogenase); kgd (Alpha-ketoglutarate decarboxylase); acnA (Aconitate hydratase); ALX05160.1 (Dihydrolipoamide dehydrogenase); ALX05161.1 (Hypothetical protein); ALX05224.1 (Pyruvate dehydrogenase); ALX05459.1 (Pyridine nucleotide-disulfide oxidoreductase); ALX05471.1 (Citrate synthase 2); ALX05514.1 (Fumarate hydratase); aspA (Aspartate ammonia-lyase); ALX05552.1 (Pyruvate dehydrogenase); ALX05630.1 (Hypothetical protein); ALX06280.1 (Succinate-semialdehyde dehydrogenase)
Citrate cycle (TCA cycle), and Malic enzyme activity: ALX03829.1 (Succinate-semialdehyde dehydrogenase); ALX03836.1 (Malate dehydrogenase); sucC (succinyl-CoA synthetase subunit beta); sucD (succinyl-CoA synthetase subunit alpha); mdh (Malate dehydrogenase); ALX03929.1 (Succinate dehydrogenase); sdhA (Part of four member succinate dehydrogenase enzyme complex that forms ); ALX03931.1 (Succinate dehydrogenase); mqo (Malate:quinone oxidoreductase); ALX04364.1 (Malate dehydrogenase); acnA (Aconitate hydratase); ALX05471.1 (Citrate synthase 2); ALX05514.1 (Fumarate hydratase); aspA (Aspartate ammonia-lyase); ALX05630.1 (Hypothetical protein); ALX06280.1 (Succinate-semialdehyde dehydrogenase)
Malate dehydrogenase activity, and Citrate synthase: ALX03829.1 (Succinate-semialdehyde dehydrogenase); ALX03836.1 (Malate dehydrogenase); mdh (Malate dehydrogenase); mqo (Malate:quinone oxidoreductase); ALX04364.1 (Malate dehydrogenase); acnA (Aconitate hydratase); ALX05471.1 (Citrate synthase 2); ALX05514.1 (Fumarate hydratase); aspA (Aspartate ammonia-lyase); ALX05630.1 (Hypothetical protein)
Ribosomal subunit, and rRNA-binding: rplA (50S ribosomal protein L1); rplJ (50S ribosomal protein L10); rplO (50S ribosomal protein L15); rpmD (50S ribosomal protein L30); rpsE (30S ribosomal protein S5); rplR (50S ribosomal protein L18); rplF (50S ribosomal protein L6); rpsH (30S ribosomal protein S8); rplX (50S ribosomal protein L24); rplN (50S ribosomal protein L14); rpmC (50S ribosomal protein L29); rplV (50S ribosomal protein L22); rplB (50S ribosomal protein L2); rplW (50S ribosomal protein L23); rplC (50S ribosomal protein L3); fusA (Elongation factor G); rpsG (30S ribosomal protein S7); rpsL (30S ribosomal protein S12)
Malate dehydrogenase activity, and Fumarase/histidase, N-terminal: mdh (Malate dehydrogenase); mqo (Malate:quinone oxidoreductase); ALX04364.1 (Malate dehydrogenase); ALX05514.1 (Fumarate hydratase); aspA (Aspartate ammonia-lyase)
CoA-ligase, and 3Fe-4S: sucC (succinyl-CoA synthetase subunit beta); sucD (succinyl-CoA synthetase subunit alpha); ALX03929.1 (Succinate dehydrogenase); sdhA (Part of four member succinate dehydrogenase enzyme complex that forms ); ALX03931.1 (Succinate dehydrogenase)
rRNA-binding: rplO (50S ribosomal protein L15); rpsE (30S ribosomal protein S5); rplR (50S ribosomal protein L18); rplF (50S ribosomal protein L6); rpsH (30S ribosomal protein S8); rplX (50S ribosomal protein L24); rplN (50S ribosomal protein L14); rpmC (50S ribosomal protein L29); rplV (50S ribosomal protein L22); rplW (50S ribosomal protein L23); rplC (50S ribosomal protein L3)
2-oxoacid dehydrogenase acyltransferase, catalytic domain, and Pyridine nucleotide-disulphide oxidoreductase, class I: ALX03288.1 (Pyruvate dehydrogenase); ALX03289.1 (2-oxoisovalerate dehydrogenase); ALX03290.1 (Branched-chain alpha-keto acid dehydrogenase subunit E2); ALX04077.1 (Flavoprotein disulfide reductase); kgd (Alpha-ketoglutarate decarboxylase); ALX05160.1 (Dihydrolipoamide dehydrogenase); ALX05161.1 (Hypothetical protein)
Pentose phosphate pathway, and Glycolysis: ALX03196.1 (6-phosphogluconate dehydrogenase); pfkA (Diphosphate--fructose-6-phosphate 1-phosphotransferase); zwf (Glucose-6-phosphate dehydrogenase); ALX04650.1 (Hypothetical protein); ALX04894.1 (Transketolase); tal (Transaldolase); ALX04896.1 (Glucose-6-phosphate isomerase); zwf-2 (Glucose-6-phosphate dehydrogenase); ALX04898.1 (Oxidoreductase); pgl (Hypothetical protein); tpiA (Triosephosphate isomerase); pgk (Phosphoglycerate kinase); ALX04904.1 (Glyceraldehyde-3-phosphate dehydrogenase); ALX05066.1 (Pyruvate kinase); ALX05508.1 (Fructose 1,6-bisphosphatase); eno (Enolase); ALX05681.1 (Fructose-bisphosphate aldolase); zwf-3 (Glucose-6-phosphate dehydrogenase); ppc (Phosphoenolpyruvate carboxylase); pckG (Phosphoenolpyruvate carboxykinase)
Glycolysis, and Transketolase or transaldolase activity: pfkA (Diphosphate--fructose-6-phosphate 1-phosphotransferase); ALX04894.1 (Transketolase); tal (Transaldolase); ALX04896.1 (Glucose-6-phosphate isomerase); tpiA (Triosephosphate isomerase); pgk (Phosphoglycerate kinase); ALX04904.1 (Glyceraldehyde-3-phosphate dehydrogenase); ALX05066.1 (Pyruvate kinase); ALX05508.1 (Fructose 1,6-bisphosphatase); eno (Enolase); ALX05681.1 (Fructose-bisphosphate aldolase)
Glycolysis, and Transketolase binding site: pfkA (Diphosphate--fructose-6-phosphate 1-phosphotransferase); ALX04894.1 (Transketolase); tal (Transaldolase); ALX04896.1 (Glucose-6-phosphate isomerase); ALX05681.1 (Fructose-bisphosphate aldolase)
Glycolysis: tpiA (Triosephosphate isomerase); pgk (Phosphoglycerate kinase); ALX04904.1 (Glyceraldehyde-3-phosphate dehydrogenase); ALX05066.1 (Pyruvate kinase); eno (Enolase)
Pentose-phosphate shunt: ALX03196.1 (6-phosphogluconate dehydrogenase); zwf (Glucose-6-phosphate dehydrogenase); ALX04650.1 (Hypothetical protein); zwf-2 (Glucose-6-phosphate dehydrogenase); pgl (Hypothetical protein); zwf-3 (Glucose-6-phosphate dehydrogenase)
Aldehyde biosynthetic process, and Ribose-phosphate pyrophosphokinase: ALX04003.1 (Catalyzes the interconversion of ribose 5-phosphateto ribulose 5-phosp); prs (Ribose-phosphate pyrophosphokinase); ALX04201.1 (Ribose-phosphate pyrophosphokinase); ALX04707.1 (Ribulose-phosphate 3-epimerase); ALX04990.1 (Transcriptional regulator); pdxT (Glutamine amidotransferase); pdxS (Pyridoxal biosynthesis lyase PdxS); pdxH (Hypothetical protein)
Mixed, incl. Aldehyde dehydrogenase domain, and GMC oxidoreductase: ALX03786.1 (Choline dehydrogenase); ALX03787.1 (Aldehyde dehydrogenase); ALX03819.1 (Hypothetical protein); ALX03820.1 (Succinate-semialdehyde dehydrogenase); ALX03822.1 (4-aminobutyrate aminotransferase); ALX03943.1 (Aldehyde dehydrogenase); ALX03945.1 (Deoxyribose-phosphate aldolase); ALX04552.1 (Hypothetical protein); ALX04648.1 (Betaine-aldehyde dehydrogenase); ALX04685.1 (1-pyrroline-5-carboxylate dehydrogenase); ALX05315.1 (Hypothetical protein); ALX05316.1 (Na+/galactose cotransporter); ALX05923.1 (Carbon starvation protein CstA)
Aldehyde dehydrogenase domain, and GMC oxidoreductase: ALX03786.1 (Choline dehydrogenase); ALX03787.1 (Aldehyde dehydrogenase); ALX03943.1 (Aldehyde dehydrogenase); ALX03945.1 (Deoxyribose-phosphate aldolase); ALX04648.1 (Betaine-aldehyde dehydrogenase)
Mixed, incl. FAD-linked oxidoreductase-like, and Sodium/solute symporter: ALX04552.1 (Hypothetical protein); ALX04685.1 (1-pyrroline-5-carboxylate dehydrogenase); ALX05315.1 (Hypothetical protein); ALX05316.1 (Na+/galactose cotransporter); ALX05923.1 (Carbon starvation protein CstA)
Mixed, incl. Glutamine metabolic process, and Ammonia transport: ALX03321.1 (Esterase); ALX03322.1 (Ethanolamine utilization protein); ALX03323.1 (Hypothetical protein); ALX03325.1 (Hypothetical protein); ALX03326.1 (Ammonia channel protein); ALX03327.1 (Nitrogen regulatory protein P-II 1); ALX03547.1 (Ammonia channel protein); ALX03548.1 (Glutamate--ammonia ligase); ALX03549.1 (Glutamine amidotransferase); ALX03550.1 (Protein glxC); ALX03551.1 (Glutamate synthase); ALX03552.1 (FAD-dependent oxidoreductase); ALX03553.1 (Allantoate amidohydrolase); ALX03554.1 (XRE family transcriptional regulator); ALX03650.1 (Gamma-glutamyltransferase); ALX03821.1 (Glutamate dehydrogenase); ALX03991.1 (Derived by automated computational analysis using gene prediction meth); ALX03993.1 (Carboxylate--amine ligase); glsA (Glutaminase); ALX04510.1 (Ammonia channel protein); ALX04511.1 (Nitrogen regulatory protein P-II 1); glnD (Hypothetical protein); ALX04522.1 (Ammonia channel protein); gltD (Glutamate synthase is composed of subunits alpha and beta); ALX05068.1 (Glutamate synthase); pepA (Hypothetical protein); ALX05173.1 (Glutamine synthetase); ALX05205.1 (Glutamine synthetase); ALX05497.1 (Gamma-glutamyltransferase); glmS (Glutamine amidotransferase)
Mixed, incl. Nitrogen metabolism, and Ammonia transport: ALX03326.1 (Ammonia channel protein); ALX03327.1 (Nitrogen regulatory protein P-II 1); ALX03547.1 (Ammonia channel protein); ALX03548.1 (Glutamate--ammonia ligase); ALX03650.1 (Gamma-glutamyltransferase); ALX03821.1 (Glutamate dehydrogenase); ALX03991.1 (Derived by automated computational analysis using gene prediction meth); ALX03993.1 (Carboxylate--amine ligase); glsA (Glutaminase); ALX04510.1 (Ammonia channel protein); ALX04511.1 (Nitrogen regulatory protein P-II 1); glnD (Hypothetical protein); ALX04522.1 (Ammonia channel protein); gltD (Glutamate synthase is composed of subunits alpha and beta); ALX05068.1 (Glutamate synthase); pepA (Hypothetical protein); ALX05173.1 (Glutamine synthetase); ALX05205.1 (Glutamine synthetase); ALX05497.1 (Gamma-glutamyltransferase); glmS (Glutamine amidotransferase)
Nitrogen metabolism, and Glutathione metabolism: ALX03548.1 (Glutamate--ammonia ligase); ALX03650.1 (Gamma-glutamyltransferase); ALX03821.1 (Glutamate dehydrogenase); ALX03991.1 (Derived by automated computational analysis using gene prediction meth); ALX03993.1 (Carboxylate--amine ligase); glsA (Glutaminase); gltD (Glutamate synthase is composed of subunits alpha and beta); ALX05068.1 (Glutamate synthase); pepA (Hypothetical protein); ALX05173.1 (Glutamine synthetase); ALX05205.1 (Glutamine synthetase); ALX05497.1 (Gamma-glutamyltransferase); glmS (Glutamine amidotransferase)
